Organism: Crypturellus undulatus. Proteins placed by automatic annotation (unreviewed entries).

Member. Genes: Inpp4a (CRYUND_R07352, A0A7K4L6R1)
  1D-myo-inositol 1,3,4-trisphosphate + H2O = 1D-myo-inositol 1,3-bisphosphate + phosphate [RHEA:43392]
  1D-myo-inositol 3,4-bisphosphate + H2O = 1D-myo-inositol 3-phosphate + phosphate [RHEA:43388]

Pathway: phosphatidylinositol signaling pathway (signal transduction) in Crypturellus undulatus.
